# Protein processing in endoplasmic reticulum - Phalacrocorax aristotelis (European shag)
KEGG pathway parx04141
Organism: Phalacrocorax aristotelis (European shag) (Eukaryotes > Animals > Birds > other Neoaves)
Derived from the reference map by orthology, which does not show that the pathway is active here.
Only part of this genome's gene assignments is listed here.
Class: Genetic Information Processing > Folding, sorting and degradation

Interactions and regulation (reference wiring, genes placed by orthology):
- SEC13/SEC31A/SEC31B binds SEC23B group (SEC23B, SEC23A, SEC24D, SEC24B, SEC24A, SEC24C) and SAR1B/SAR1A.
- PREB activates SAR1B/SAR1A.
- ERO1A activates P4HB group (P4HB, PDIA4, PDIA6, ERP29, TXNDC5).
- BCAP31 binds the complex of SSR1/SSR2/SSR4 + SEC61A2 group (SEC61A2, SEC61A1, SEC61B, SEC61G).
- SVIP inhibits UBXN4/UBXN6/NSFL1C and NPLOC4.
- SVIP binds VCP/142049259 [VCP].
- UBXN4/UBXN6/NSFL1C binds VCP/142049259 [VCP].
- NPLOC4 binds VCP/142049259 [VCP] and UFD1.
- EIF2AK3 phosphorylates EIF2S1.
- EIF2AK3 activates NFE2L2.
- EIF2S1 activates ATF4.
- ATF4 activates DDIT3.
- DDIT3 inhibits BCL2.
- NFE2L2 activates DDIT3.
- WFS1 inhibits ATF6.
- ATF6 activates DDIT3.
- ERN2/ERN1 activates TRAF2 and XBP1.
- TRAF2 activates MAP3K5.
- MAP3K5 activates MAP2K7.
- MAP2K7 activates MAPK10/MAPK9/MAPK8.
- XBP1 activates DDIT3.
- BCL2 inhibits BAX/BAK1.
- BAX/BAK1 activates CAPN11/CAPN2.

Genes:
- OST4 (142054212): dolichyl-diphosphooligosaccharide---protein glycosyltransferase subunit 4 [K00730]
- MOGS (142056834): mannosyl-oligosaccharide glucosidase [K01228; EC 3.2.1.106]
- MAN1A1 (142054685): mannosyl-oligosaccharide alpha-1,2-mannosidase [K01230; EC 3.2.1.113]
- MAN1A2 (142063795): mannosyl-oligosaccharide alpha-1,2-mannosidase [K01230; EC 3.2.1.113]
- MAN1C1 (142066677): mannosyl-oligosaccharide alpha-1,2-mannosidase [K01230; EC 3.2.1.113]
- CAPN11 (142055350): calpain-1 [K01367; EC 3.4.22.52]
- BAX (142051139): apoptosis regulator BAX [K02159]
- BCL2 (142053086): apoptosis regulator Bcl-2 [K02161]
- SKP1 (142061608): S-phase kinase-associated protein 1 [K03094]
- TRAF2 (142065629): TNF receptor-associated factor 2 [K03173; EC 2.3.2.27]
- EIF2S1 (142061754): translation initiation factor 2 subunit 1 [K03237]
- HSPA8 (142067453): heat shock 70kDa protein 1/6/8 [K03283]
- CUL1 (142052917): cullin 1 [K03347]
- CAPN2 (142055193): calpain-2 [K03853; EC 3.4.22.53]
- RBX1 (142049877): E3 ubiquitin-protein ligase RBX1 [K03868; EC 2.3.2.32]
- ATF4 (142049708): cyclic AMP-dependent transcription factor ATF-4 [K04374]
- MAP3K5 (142054751): mitogen-activated protein kinase kinase kinase 5 [K04426; EC 2.7.11.25]
- MAP2K7 (142051167): mitogen-activated protein kinase kinase 7 [K04431; EC 2.7.12.2]
- MAPK10 (142056097): mitogen-activated protein kinase 8/9/10 (c-Jun N-terminal kinase) [K04440; EC 2.7.11.24]
- MAPK9 (142061558): mitogen-activated protein kinase 8/9/10 (c-Jun N-terminal kinase) [K04440; EC 2.7.11.24]
- MAPK8 (142063599): mitogen-activated protein kinase 8/9/10 (c-Jun N-terminal kinase) [K04440; EC 2.7.11.24]
- DDIT3 (142048573): DNA damage-inducible transcript 3 [K04452]
- UBQLN4 (142048241): ubiquilin [K04523]
- 142049628: ubiquilin [K04523]
- UBQLN1 (142050805): ubiquilin [K04523]
- UBE2J2 (142066596): ubiquitin-conjugating enzyme E2 J2 [K04554; EC 2.3.2.23]
- PRKN (142054882): parkin [K04556; EC 2.3.2.31]
- SSR4 (142049206): translocon-associated protein subunit delta [K04571]
- NFE2L2 (142057476): nuclear factor erythroid 2-related factor 2 [K05638]
- UBE2D3 (142056259): ubiquitin-conjugating enzyme E2 D [K06689; EC 2.3.2.23]
- 142058238: ubiquitin-conjugating enzyme E2 D [K06689; EC 2.3.2.23]
- UBE2D2 (142061390): ubiquitin-conjugating enzyme E2 D [K06689; EC 2.3.2.23]
- UBE2D1 (142064499): ubiquitin-conjugating enzyme E2 D [K06689; EC 2.3.2.23]
- STT3B (142052741): dolichyl-diphosphooligosaccharide---protein glycosyltransferase [K07151; EC 2.4.99.18]
- STT3A (142067662): dolichyl-diphosphooligosaccharide---protein glycosyltransferase [K07151; EC 2.4.99.18]
- SEC61G (142052914): protein transport protein SEC61 subunit gamma and related proteins [K07342]
- MBTPS2 (142058906): S2P endopeptidase [K07765; EC 3.4.24.85]
- SAR1B (142061601): GTP-binding protein SAR1 [K07953; EC 3.6.5.-]
- SAR1A (142064381): GTP-binding protein SAR1 [K07953; EC 3.6.5.-]
- PDIA3 (142060569): protein disulfide-isomerase A3 [K08056; EC 5.3.4.1]
- CALR (142048855): calreticulin [K08057]
- CALR3 (142049819): calreticulin [K08057]
- MBTPS1 (142061106): membrane-bound transcription factor site-1 protease [K08653; EC 3.4.21.112]
- ERN2 (142062339): serine/threonine-protein kinase/endoribonuclease IRE1 [K08852; EC 2.7.11.1, 3.1.26.-]
- ERN1 (142065383): serine/threonine-protein kinase/endoribonuclease IRE1 [K08852; EC 2.7.11.1, 3.1.26.-]
- EIF2AK3 (142056767): eukaryotic translation initiation factor 2-alpha kinase 3 [K08860; EC 2.7.11.1]
- XBP1 (142064892): X box-binding protein 1 [K09027]
- ATF6 (142058993): cyclic AMP-dependent transcription factor ATF-6 alpha [K09054]
- SEC61B (142053220): protein transport protein SEC61 subunit beta [K09481]
- HSP90B1 (142048315): heat shock protein 90kDa beta [K09487]
- HSPA5 (142065811): endoplasmic reticulum chaperone BiP [K09490; EC 5.6.1.10]
- 142048308: DnaJ homolog subfamily A member 1 [K09502]
- DNAJA1 (142050829): DnaJ homolog subfamily A member 1 [K09502]
- DNAJA2 (142061026): DnaJ homolog subfamily A member 2 [K09503]
- DNAJB2 (142057365): DnaJ homolog subfamily B member 2 [K09508]
- DNAJB11 (142060028): DnaJ homolog subfamily B member 11 [K09517]
- DNAJC1 (142052488): DnaJ homolog subfamily C member 1 [K09521]
- DNAJC3 (142055628): DnaJ homolog subfamily C member 3 [K09523]
- DNAJC5B (142053955): DnaJ homolog subfamily C member 5 [K09525]
- DNAJC5G (142054161): DnaJ homolog subfamily C member 5 [K09525]
- DNAJC5 (142064323): DnaJ homolog subfamily C member 5 [K09525]
- DNAJC10 (142057511): DnaJ homolog subfamily C member 10 [K09530; EC 1.8.4.-]
- SEC63 (142054610): translocation protein SEC63 [K09540]
- CRYAA (142052132): crystallin, alpha A [K09541]
- CRYAB (142067522): crystallin, alpha B [K09542]
- BAG1 (142053181): BCL2-associated athanogene 1 [K09555]
- BAG2 (142054446): BCL2-associated athanogene 2 [K09556]
- STUB1 (142062943): STIP1 homology and U-box containing protein 1 [K09561; EC 2.3.2.27]
- P4HB (142065503): protein disulfide-isomerase A1 [K09580; EC 5.3.4.1]
- PDIA4 (142052922): protein disulfide-isomerase A4 [K09582; EC 5.3.4.1]
- PDIA6 (142054353): protein disulfide-isomerase A6 [K09584; EC 5.3.4.1]
- ERP29 (142064664): endoplasmic reticulum protein 29 [K09586]
- LMAN1 (142049611): lectin, mannose-binding 1 [K10080]
- LMAN2 (142061426): lectin, mannose-binding 2 [K10082]
- EDEM1 (142058443): ER degradation enhancer, mannosidase alpha-like 1 [K10084]
- EDEM2 (142064261): ER degradation enhancer, mannosidase alpha-like 2 [K10085]
- EDEM3 (142058854): ER degradation enhancer, mannosidase alpha-like 3 [K10086]
- FBXO2 (142066614): F-box protein 2 [K10099]
- 142066613: F-box protein 6 [K10100]
- UBE2G1 (142066094): ubiquitin-conjugating enzyme E2 G1 [K10575; EC 2.3.2.23]
- UBE4B (142066606): ubiquitin conjugation factor E4 B [K10597; EC 2.3.2.27]
- SYVN1 (142049187): E3 ubiquitin-protein ligase synoviolin [K10601; EC 2.3.2.27]
- AMFR (142061120): E3 ubiquitin-protein ligase AMFR [K10636; EC 2.3.2.36]
- MARCHF6 (142053128): E3 ubiquitin-protein ligase MARCH6 [K10661; EC 2.3.2.27]
- RNF185 (142064930): E3 ubiquitin-protein ligase RNF5/185 [K10666; EC 2.3.2.27]
- RAD23A (142048856): UV excision repair protein RAD23 [K10839]
- RAD23B (142050810): UV excision repair protein RAD23 [K10839]
- ERO1A (142062205): ERO1-like protein alpha [K10950; EC 1.8.4.-]
- SEC61A2 (142051895): protein transport protein SEC61 subunit alpha [K10956]
- SEC61A1 (142058591): protein transport protein SEC61 subunit alpha [K10956]
- DERL1 (142053697): Derlin-1 [K11519]
- UGGT2 (142055608): UDP-glucose:glycoprotein glucosyltransferase [K11718; EC 2.4.1.-]
- UGGT1 (142059972): UDP-glucose:glycoprotein glucosyltransferase [K11718; EC 2.4.1.-]
- ATXN3 (142061977): ataxin-3 [K11863; EC 3.4.22.-]
- SEC62 (142059643): translocation protein SEC62 [K12275]
- RPN1 (142058599): dolichyl-diphosphooligosaccharide---protein glycosyltransferase subunit 1 (ribophorin I) [K12666]
- RPN2 (142064186): dolichyl-diphosphooligosaccharide---protein glycosyltransferase subunit 2 (ribophorin II) [K12667]
- DAD1 (142067752): dolichyl-diphosphooligosaccharide---protein glycosyltransferase subunit DAD1/OST2 [K12668]
- DDOST (142066566): dolichyl-diphosphooligosaccharide---protein glycosyltransferase subunit DDOST/WBP1 [K12670]
- SSR1 (142053033): translocon-associated protein subunit alpha [K13249]
- SSR2 (142048269): translocon-associated protein subunit beta [K13250]
- 142049259: transitional endoplasmic reticulum ATPase [K13525]
- VCP (142050447): transitional endoplasmic reticulum ATPase [K13525]
- YOD1 (142067320): ubiquitin thioesterase OTU1 [K13719; EC 3.1.2.-]
- TXNDC5 (142053026): thioredoxin domain-containing protein 5 [K13984; EC 5.3.4.1]
- 142064959: Derlin-2/3 [K13989]
- DERL2 (142066202): Derlin-2/3 [K13989]
- CKAP4 (142048487): cytoskeleton-associated protein 4 [K13999]
- RRBP1 (142055111): ribosome-binding protein 1 [K14000]
- PREB (142054207): prolactin regulatory element-binding protein [K14003]
- SEC13 (142058424): protein transport protein SEC13 [K14004]
- SEC31A (142056089): protein transport protein SEC31 [K14005]
- SEC31B (142063629): protein transport protein SEC31 [K14005]
- SEC23B (142055121): protein transport protein SEC23 [K14006]
- SEC23A (142061863): protein transport protein SEC23 [K14006]
- SEC24D (142056006): protein transport protein SEC24 [K14007]
- SEC24B (142056220): protein transport protein SEC24 [K14007]
- SEC24A (142061600): protein transport protein SEC24 [K14007]
- SEC24C (142064471): protein transport protein SEC24 [K14007]
- ERLEC1 (142054902): endoplasmic reticulum lectin 1 [K14008]
- BCAP31 (142049223): B-cell receptor-associated protein 31 [K14009]
- TRAM1 (142053480): translocating chain-associated membrane protein 1 [K14010]
- 142064098: translocating chain-associated membrane protein 1 [K14010]
- UBXN6 (142049814): UBX domain-containing protein 6 [K14011]
- NSFL1C (142064315): UBX domain-containing protein 1 [K14012]
- SVIP (142057966): small VCP/p97-interacting protein [K14014]
- NPLOC4 (142065451): nuclear protein localization protein 4 [K14015]
- UFD1 (142064766): ubiquitin fusion degradation protein 1 [K14016]
- PLAA (142050266): phospholipase A-2-activating protein [K14018]
- WFS1 (142056673): wolfamin [K14020]
- BAK1 (142067130): Bcl-2 homologous antagonist/killer [K14021]
- SELENOS (142060460): selenoprotein S [K14025]
- SEL1L (142061940): SEL1 protein [K14026]
- HERPUD1 (142061203): homocysteine-responsive endoplasmic reticulum-resident ubiquitin-like domain member 1 protein [K14027]
- TUSC3 (142056502): dolichyl-diphosphooligosaccharide---protein glycosyltransferase subunit MAGT1/TUSC3 [K19478]
- MAGT1 (142062989): dolichyl-diphosphooligosaccharide---protein glycosyltransferase subunit MAGT1/TUSC3 [K19478]
- MAN1B1 (142065688): endoplasmic reticulum Man9GlcNAc2 1,2-alpha-mannosidase [K23741; EC 3.2.1.209]
- UBXN4 (142057228): UBX domain-containing protein 1/4 [K24348]
- OSTC (142056223): oligosaccharyltransferase complex subunit OSTC [K26501]
- TMEM258 (142058095): transmembrane protein 258 [K26502]
- KRTCAP2 (142048258): dolichyl-diphosphooligosaccharide--protein glycosyltransferase subunit KCP2 [K28202]
